A KEGG organism pathway
Organism: Bacillus velezensis YAU B9601-Y2 (Prokaryotes > Bacteria > Bacilli > Bacillus)
Derived from the reference map by orthology, which does not show that the pathway is active here.

## Genes
* dnaE (BANAU_2845): DNA polymerase III subunit alpha [K02337; EC 2.7.7.7]
* yorL (BANAU_1802): SPBc2 prophage-derived DNA polymerase yorL [K02337; EC 2.7.7.7]
* polC (BANAU_1612): DNA polymerase III PolC [K03763; EC 2.7.7.7]
* dnaX (BANAU_0020): DNA polymerase III subunits gamma and tau [K02343; EC 2.7.7.7]
* holB (BANAU_0031): DNA polymerase III subunit delta' [K02341; EC 2.7.7.7]
* holA (BANAU_2537): DNA polymerase III subunit delta [K02340; EC 2.7.7.7]
* dnaN (BANAU_0002): DNA polymerase III subunit beta [K02338; EC 2.7.7.7]
* dnaC (BANAU_3923): replicative DNA helicase [K02314; EC 5.6.2.3]
* dnaG (BANAU_2502): DNA primase [K02316; EC 2.7.7.101]
* ywpH (BANAU_3541): Single-stranded DNA-binding protein SSB [K03111]
* ssb (BANAU_3974): Single-stranded DNA-binding protein SSB [K03111]
* ypeP (BANAU_2117): ribonuclease HI [K03469; EC 3.1.26.4]
* ypdQ (BANAU_2119): RNase H [K03469; EC 3.1.26.4]
* rnhB (BANAU_1559): ribonuclease HII [K03470; EC 3.1.26.4]
* rnhC (BANAU_2784): ribonuclease HIII [K03471; EC 3.1.26.4]
* polA (BANAU_2828): DNA polymerase I [K02335; EC 2.7.7.7]
* ligA (BANAU_0618): NAD-dependent DNA ligase LigA [K01972; EC 6.5.1.2]

This pathway is DNA replication - Bacillus velezensis YAU B9601-Y2.
KEGG pathway bya03030
Class: Genetic Information Processing > Replication and repair
